Photosynthesis > photophosphorylation > photosystem II > LHC-II complex > component LHCq
Lolium perenne, MapMan bin assignment (PLAZA 5.0)

Identifier: 1.1.1.1.5
Parent bin: Photosynthesis > photophosphorylation > photosystem II > LHC-II complex

Genes assigned to this bin (1):
- V3.Lp_chr5_0G10960
